Putrescine biosynthesis I

Organism: Chenopodium quinoa
Source: Plant Reactome R-CQI-1119447; GO: obsolete putrescine biosynthetic process from arginine (GO:0033388)

Inferred computationally, by protein orthology, from the curated rice pathway; names of forms and residue numbers follow that pathway's proteins.

Parent pathway: Amine and polyamine biosynthesis

Steps:

(1) Arginine decarboxylase
Equation: L-Arg => CO2 + AGM
Location: cytosol
Catalyst: LOC110705188, arginine decarboxylase activity (EC 4.1.1.19)
Where:
  L-Arg = L-argininium(1+)
  AGM = agmatinium(2+)
Leads on, in another pathway, to: Agmatine deiminase (in Putrescine biosynthesis II)

Members (1): LOC110705188